Organism: Homo sapiens

Components:
1. FGL2 (Fibroleukin, UniProt Q14314)
2. CYLD (Ubiquitin carboxyl-terminal hydrolase CYLD, UniProt Q9NQC7)
3. SPATA2 (Spermatogenesis-associated protein 2, UniProt Q9UM82)

hu.MAP: huMAP3_12369.1
Evidence: machine learning method evidence used in automatic assertion (ECO:0008004)

Complex: Predicted complex CYLD-FGL2-SPATA2
Complex Portal accession: CPX-24882